Glutathione biosynthesis in Photobacterium profundum SS9

Class: Sulfur metabolism. Proteins placed by automatic annotation (unreviewed entries).

Sub-pathway: glutathione from L-cysteine and L-glutamate
Step 2 of 2: glutathione synthase (EC 6.3.2.3). Genes: VVA0031 (PBPRB1479, Q6LH85), gshB (PBPRA3138, Q6LMM4)
  gamma-L-glutamyl-L-cysteine + glycine + ATP = glutathione + ADP + phosphate + H(+) [RHEA:13557]
